A KEGG organism pathway
Organism: Flavobacterium collinsii (Prokaryotes > Bacteria > Bacteroidota > Flavobacterium)
Projected from a reference pathway through KEGG orthologs, so not all of it need apply to this organism.

## Interactions and regulation (reference wiring, genes placed by orthology)
- Orthophosphate is linked to sasA/TRV642_2934 [phoR] (relation type not given).
- sasA/TRV642_2934 [phoR] activates phoB by phosphorylation.
- phoB induces expression of TRV642_3612 [ALP] and pld.
- Potassium cation activates kdpD.

## Genes
- sasA (TRV642_0566): Adaptive-response sensory-kinase SasA [K07636; EC 2.7.13.3]
- TRV642_2934: Two-component sensor histidine kinase [K07636; EC 2.7.13.3]
- sasA (TRV642_4707): Adaptive-response sensory-kinase SasA [K07636; EC 2.7.13.3]
- phoB (TRV642_0569): Phosphate regulon transcriptional regulatory protein PhoB [K07658]
- TRV642_3612: alkaline phosphatase precursor [K01077; EC 3.1.3.1]
- pld (TRV642_3405): Phospholipase D [K01113; EC 3.1.3.1]
- kdpD (TRV642_2141): putative sensor protein KdpD [K07646; EC 2.7.13.3]
- kdpA (TRV642_2145): K(+) transporting P-type ATPase subunit KdpA [K01546]
- kdpB (TRV642_2144): K(+) transporting P-type ATPase subunit KdpB [K01547; EC 7.2.2.6]
- kdpC (TRV642_2143): Potassium-transporting ATPase KdpC subunit [K01548]
- ctaA (TRV642_4662): Heme A synthase [K02259; EC 1.17.99.9]
- dnaA (TRV642_0001): Chromosomal replication initiator protein DnaA [K02313]
- TRV642_1682: Lysylphosphatidylglycerol synthase [K14205; EC 2.3.2.3]
- TRV642_4248: D-alanyl-D-alanine dipeptidase [K08641; EC 3.4.13.22]
- nisB (TRV642_2118): Nisin biosynthesis protein NisB [K20483; EC 3.13.2.4]
- TRV642_3916: conserved protein of unknown function [K20483; EC 3.13.2.4]
- TRV642_4590: Lant_dehydr_N domain-containing protein [K20483; EC 3.13.2.4]
- TRV642_2119: conserved protein of unknown function [K20484; EC 3.13.2.4]
- TRV642_3917: Lanthionine synthetase-like protein [K20484; EC 3.13.2.4]
- glnII (TRV642_2524): Glutamine synthetase [K01915; EC 6.3.1.2]
- glnA (TRV642_2526): Glutamine synthetase [K01915; EC 6.3.1.2]
- zraR (TRV642_0632): Transcriptional regulatory protein ZraR [K07713]
- fadI (TRV642_3051): 3-ketoacyl-CoA thiolase [K00626; EC 2.3.1.9]
- phaA (TRV642_4291): Acetyl-CoA acetyltransferase [K00626; EC 2.3.1.9]
- dctA (TRV642_1261): C4-dicarboxylate transport protein [K11103]
- TRV642_0610: RNA polymerase sigma-54 factor RpoN [K03092]
- TRV642_0946: Cytochrome c552 [K08738]
- TRV642_2721: Cytochrome c oxidase subunit CcoN [K15862; EC 7.1.1.9]
- TRV642_2722: Cytochrome c oxidase subunit CcoP [K00406]
- TRV642_4630: Cytochrome d ubiquinol oxidase subunit I [K00425; EC 7.1.1.7]
- TRV642_4629: Cytochrome d ubiquinol oxidase subunit II [K00426; EC 7.1.1.7]
- tolC (TRV642_1236): Outer membrane protein TolC [K12340]
- TRV642_1348: conserved protein of unknown function [K12340]
- TRV642_1721: conserved exported protein of unknown function [K12340]
- TRV642_3344: conserved exported protein of unknown function [K12340]
- TRV642_3408: conserved exported protein of unknown function [K12340]
- TRV642_3583: conserved exported protein of unknown function [K12340]
- TRV642_3760: conserved protein of unknown function [K12340]
- TRV642_4657: conserved protein of unknown function [K12340]
- TRV642_0002: Low molecular weight protein-tyrosine-phosphatase [K25307; EC 3.1.3.48]
- TRV642_0357: putative enzyme [K16692; EC 2.7.10.3]
- wecB (TRV642_1028): UDP-N-acetylglucosamine 2-epimerase [K01791; EC 5.1.3.14]
- TRV642_1117: conserved protein of unknown function [K23514]
- TRV642_2199: conserved protein of unknown function [K23514]
- TRV642_3610: conserved protein of unknown function [K23514]
- TRV642_3616: RNA polymerase ECF-type sigma-70 factor [K23514]

The pathway described above: Two-component system - Flavobacterium collinsii
KEGG pathway fcs02020
Class: Environmental Information Processing > Signal transduction

Two-component signal transduction systems enable bacteria to sense, respond, and adapt to changes in their environment or in their intracellular state. Each two-component system consists of a sensor protein-histidine kinase (HK) and a response regulator (RR). In the prototypical two-component pathway, the sensor HK phosphorylates its own conserved His residue in response to a signal(s) in the environment. Subsequently, the phosphoryl group of HK is transferred onto a specific Asp residue on the RR. The activated RR can then effect changes in cellular physiology, often by regulating gene expression. Two-component pathways thus often enable cells to sense and respond to stimuli by inducing changes in transcription.
